A KEGG organism pathway
Organism: Asparagus officinalis (garden asparagus) (Eukaryotes > Plants > Monocots > Asparagus family)
Derived from the reference map by orthology, which does not show that the pathway is active here.

[Reactions]
* L-Aspartate => 4-Phospho-L-aspartate. ATP + L-Aspartate <=> ADP + 4-Phospho-L-aspartate (R00480, EC 2.7.2.4). Catalysed by aspartate kinase: 109823820, 109824940; bifunctional aspartokinase / homoserine dehydrogenase 1: 109842972, 109850085.
* Sulfate => Adenylyl sulfate. ATP + Sulfate <=> Diphosphate + Adenylyl sulfate (R00529, EC 2.7.7.4). Catalysed by 3'-phosphoadenosine 5'-phosphosulfate synthase: 109825106, 109835302, 109819888.
* Pyruvate + L-Aspartate 4-semialdehyde => (2S,4S)-4-Hydroxy-2,3,4,5-tetrahydrodipicolinate. L-Aspartate 4-semialdehyde + Pyruvate <=> (2S,4S)-4-Hydroxy-2,3,4,5-tetrahydrodipicolinate + H2O (R10147, EC 4.3.3.7). Catalysed by 4-hydroxy-tetrahydrodipicolinate synthase: 109826098, 109822009, 109837941.
* (2S,4S)-4-Hydroxy-2,3,4,5-tetrahydrodipicolinate => 2,3,4,5-Tetrahydrodipicolinate. 2,3,4,5-Tetrahydrodipicolinate + NAD+ + H2O <=> (2S,4S)-4-Hydroxy-2,3,4,5-tetrahydrodipicolinate + NADH + H+ (R04198, EC 1.17.1.8). Catalysed by 4-hydroxy-tetrahydrodipicolinate reductase: 109836869.
* (2S,4S)-4-Hydroxy-2,3,4,5-tetrahydrodipicolinate => 2,3,4,5-Tetrahydrodipicolinate. 2,3,4,5-Tetrahydrodipicolinate + NADP+ + H2O <=> (2S,4S)-4-Hydroxy-2,3,4,5-tetrahydrodipicolinate + NADPH + H+ (R04199, EC 1.17.1.8). Catalysed by 4-hydroxy-tetrahydrodipicolinate reductase: 109836869.

[Other genes on the map]
* 109847724: uncharacterized protein LOC109847724 [K00133; EC 1.2.1.11]

[Compounds on the reference map, across all species]
S-Adenosyl-L-methionine; Pyruvate; L-Aspartate; Sulfate; L-Arginine; L-Serine; L-Tyrosine; L-Threonine; Adenylyl sulfate; L-Aspartate 4-semialdehyde; Isonocardicin A; 3-(4-Hydroxyphenyl)pyruvate; Nocardicin E; Nocardicin A; 4-Phospho-L-aspartate; (S)-4-Hydroxymandelate; 4-Hydroxyphenylglyoxylate; 2,3,4,5-Tetrahydrodipicolinate; N-Acetyl-L-2-amino-6-oxopimelate; L-4-Hydroxyphenylglycine; SQ 26180; Nocardicin C; Isonocardicin C; Nocardicin G; (2S,4S)-4-Hydroxy-2,3,4,5-tetrahydrodipicolinate; C20911; C20912; C20913; C20914; C20915; C20916; Tabtoxin; Tabtoxinine-beta-lactam; Isotabtoxin; Tabtoxinine-delta-lactam; N1-Acetyl-tabtoxinine-beta-lactam; Sulfazecin; MM 42842; 3alpha-Hydroxy-3-aminoacylmonobactamic acid

This pathway is Monobactam biosynthesis - Asparagus officinalis (garden asparagus).
KEGG pathway aof00261
Class: Metabolism > Biosynthesis of other secondary metabolites

Monobactams are beta-lactam antibiotics containing a monocyclic beta-lactam nucleus, which is structurally different from penicillin and cephalosporin core structures with another fused ring. This diagram shows biosynthesis of nocardicin A, a naturally occurring monobactam, via the pentapeptide formed by condensation of L-4-hydroxyphenylglycine (L-pHPG), L-arginine and L-serine. Other naturally occurring monobactams are also shown but the biosynthetic pathway is not yet fully characterized. Sulfazecin and other 3-aminomonobactamic acid derivatives are derived from serine or threonine, and tabtoxinine-beta-lactam is a phytotoxin. Aztreonam, a synthetic monobactam originally isolated as SQ 26,180 from Chromobacterium violaceum, is the first clinically used monobactam.

[Related pathways]
* Alanine, aspartate and glutamate metabolism; Glycine, serine and threonine metabolism; Lysine biosynthesis; Phenylalanine, tyrosine and tryptophan biosynthesis
